A KEGG organism pathway
Organism: Polistes fuscatus (common paper wasp) (Eukaryotes > Animals > Insects > Hymenoptera)
Projected from a reference pathway through KEGG orthologs, so not all of it need apply to this organism.

## Interactions and regulation (reference wiring, genes placed by orthology)
Acetylcholine activates mAChR-B/mAChR-A.
Dopamine activates Dop1/Dop2R/Dop1R2.
122521429 [AVP] activates AkhR.
Calcitonin activates Dh31-R.
122526260 [LYPD6B] activates 122514726 [CHRNA2].
N-Acetylaspartylglutamate activates Nmdar1/Nmdar2/122517800 [GRIN3A].
4-Aminobutanoate activates Grd/Lcch3/122521305 [GABRA].
Acetylcholine activates 122514726 [CHRNA2].
Serotonin activates 5-HT1 group (5-HT1, 5-HT2A, 5-HT2B, 5-HT7).
Histamine activates 122520670 [HRH2].
L-Glutamate activates GluRIB group (GluRIB, Nmdar1, Nmdar2, 122517800 [GRIN3A]).
L-Aspartate activates GluRIB group.
L-Cysteate activates GluRIB group.
L-Homocysteic acid activates GluRIB group.
Prostaglandin E2 activates 122523339 [PTGER4].
Porphyrin activates Tspo.
L-Glutamate/L-Aspartate/L-Cysteate activates mGluR/122522423 [GRM7]/122518685 [GRM8].
Adenosine activates 122525630 [ADORA2A].
4-Aminobutanoate activates GABA-B-R1/GABA-B-R2/GABA-B-R3.
Progesterone activates MSBP.
Progesterone activates MSBP.

## Genes
122513724: neuropeptide SIFamide receptor-like [K08375]
122514035: tachykinin-like peptides receptor 99D isoform X1 [K04224]
GluRIB (122514137): glutamate receptor 1 isoform X1 [K05199]
122514495: secretin receptor-like [K04585]
122514726: neuronal acetylcholine receptor subunit alpha-2-like [K04804]
Dh31-R (122515286): calcitonin gene-related peptide type 1 receptor-like [K04577]
CCAP-R (122515446): cardioacceleratory peptide receptor-like isoform X1 [K08376]
Dh44-R1 (122516097): diuretic hormone receptor [K04578]
122516223: gastrin/cholecystokinin type [K04194]
122516309: pyrokinin-1 receptor-like [K05052]
122516826: orexin receptor type 2-like [K04239]
122517135: trypsin 5G1-like [K01312; EC 3.4.21.4]
Grd (122517248): gamma-aminobutyric acid receptor alpha-like [K05175]
GABA-B-R1 (122517525): gamma-aminobutyric acid type [K04615]
122517800: uncharacterized protein LOC122517800 isoform X1 [K05213]
122518049: neuropeptides capa receptor-like [K05052]
122518050: neuropeptides capa receptor-like [K05052]
Dop1R2 (122518104): dopamine receptor 2-like isoform X1 [K04148]
5-HT2A (122518124): 5-hydroxytryptamine receptor 2C isoform X1 [K04157]
122518154: tachykinin-like peptides receptor 86C [K04224]
mGluR (122518529): metabotropic glutamate receptor isoform X1 [K04606]
122518685: metabotropic glutamate receptor 6-like isoform X1 [K04610]
122519136: chymotrypsin-2-like [K01312; EC 3.4.21.4]
Tspo (122520045): translocator protein [K05770]
5-HT1 (122520285): 5-hydroxytryptamine receptor isoform X1 [K04153]
122520608: free fatty acid receptor 4-like isoform X1 [K04220]
122520670: histamine H2 receptor-like [K04150]
122520960: trypsin-2-like [K01312; EC 3.4.21.4]
122521305: gamma-aminobutyric acid receptor alpha-like isoform X1 [K05175]
Lcch3 (122521306): gamma-aminobutyric acid receptor subunit beta-like [K05181]
122521429: neurophysin 1-like [K05242]
122522423: metabotropic glutamate receptor 3-like [K04609]
mAChR-B (122522569): muscarinic acetylcholine receptor M5 [K04131]
GABA-B-R2 (122522976): gamma-aminobutyric acid type [K04615]
122523002: parathyroid hormone/parathyroid hormone-related peptide receptor-like isoform X1 [K04585]
5-HT7 (122523004): 5-hydroxytryptamine receptor 1 isoform X1 [K04163]
122523339: prostaglandin E2 receptor EP2 subtype [K04261]
Dop2R (122523344): dopamine D2-like receptor isoform X1 [K04145]
ETHR (122523487): growth hormone secretagogue receptor type 1-like [K04284]
Nmdar2 (122523900): glutamate receptor ionotropic, NMDA 2B isoform X1 [K05210]
MSBP (122524366): membrane-associated progesterone receptor component 1-like [K17278]
mAChR-A (122524834): muscarinic acetylcholine receptor DM1 isoform X1 [K04131]
5-HT2B (122524869): octopamine receptor 2-like [K04157]
122524944: trypsin-7-like [K01312; EC 3.4.21.4]
122524946: trypsin-3-like [K01312; EC 3.4.21.4]
Dop1 (122525053): dopamine receptor 1-like isoform X1 [K04144]
122525170: probable G-protein coupled receptor B0563.6 [K04211]
GABA-B-R3 (122525218): gamma-aminobutyric acid type [K04615]
122525630: dopamine receptor 2-like [K04266]
Nmdar1 (122526129): glutamate [NMDA] receptor subunit 1 isoform X1 [K05208]
122526260: uncharacterized protein LOC122526260 [K25368]
122526372: trypsin-like [K01312; EC 3.4.21.4]
AkhR (122526423): vasopressin V1a receptor-like [K04226]

## Compounds on the reference map, across all species
ATP; ADP; UDP; L-Glutamate; Glycine; L-Aspartate; UTP; beta-Alanine; Adenosine; Taurine; 4-Aminobutanoate; Histamine; Tryptamine; Progesterone; Tyramine; L-Cysteate; L-Noradrenaline; Prostaglandin E2; Prostaglandin F2alpha; 1-Acyl-sn-glycerol 3-phosphate; Prostaglandin D2; Cortisol; Serotonin; L-Adrenaline; Sphinganine 1-phosphate; Prostaglandin I2; Morphine; Melatonin; Thyroxine; Acetylcholine; Leukotriene B4; Leukotriene C4; Thromboxane A2; Triiodothyronine; Dopamine; Octopamine; 2-Acetyl-1-alkyl-sn-glycero-3-phosphocholine; Porphyrin; Leukotriene D4; Leukotriene E4; Sphingosine 1-phosphate; Lipoxin A4; Calcitonin; Anandamide; N-Acetylaspartylglutamate; N-Arachidonyldopamine; N-Oleoyldopamine; 2-Arachidonoylglycerol; Endomorphin-1; Endomorphin-2; Bombesin; L-Homocysteic acid; Palmitoylethanolamide

The pathway described above: Neuroactive ligand-receptor interaction - Polistes fuscatus (common paper wasp)
KEGG pathway pfuc04080
Class: Environmental Information Processing > Signaling molecules and interaction
